Lipid IV(A) biosynthesis in Salinicola corii

Class: Glycolipid biosynthesis. Proteins placed by automatic annotation (unreviewed entries).

Sub-pathway: lipid IV(A) from (3R)-3-hydroxytetradecanoyl-[acyl-carrier-protein] and UDP-N-acetyl-alpha-D-glucosamine
Step 1 of 6: acyl-[acyl-carrier-protein]--UDP-N-acetylglucosamine O-acyltransferase (EC 2.3.1.129). Genes: lpxA (F0A16_06120, A0A640WHU5)
  a (3R)-hydroxyacyl-[ACP] + UDP-N-acetyl-alpha-D-glucosamine = a UDP-3-O-[(3R)-3-hydroxyacyl]-N-acetyl-alpha-D-glucosamine + holo-[ACP] [RHEA:67812]
Step 2 of 6: UDP-3-O-acyl-N-acetylglucosamine deacetylase (EC 3.5.1.108). Genes: lpxC (F0A16_03715, A0A640WJS5)
  a UDP-3-O-[(3R)-3-hydroxyacyl]-N-acetyl-alpha-D-glucosamine + H2O = a UDP-3-O-[(3R)-3-hydroxyacyl]-alpha-D-glucosamine + acetate [RHEA:67816]
Step 4 of 6: UDP-2,3-diacylglucosamine diphosphatase (EC 3.6.1.54). Genes: lpxH (F0A16_12270, A0A640WCX6)
  UDP-2-N,3-O-bis[(3R)-3-hydroxytetradecanoyl]-alpha-D-glucosamine + H2O = 2-N,3-O-bis[(3R)-3-hydroxytetradecanoyl]-alpha-D-glucosaminyl 1-phosphate + UMP + 2 H(+) [RHEA:25213]
Step 6 of 6: tetraacyldisaccharide 4'-kinase (EC 2.7.1.130). Genes: lpxK (F0A16_07125, A0A640WFU5)
  a lipid A disaccharide + ATP = a lipid IVA + ADP + H(+) [RHEA:67840]
